1389713.6 (emmamglass/ProbioticsAndWomensHealth): Biosynthesis of 12-, 14- and 16-membered macrolides
Organism: Mycobacterium paragordonae
19 reactions and 10 genes.
The model file names no subsystems; reactions are grouped by the subsystem or pathway that their identifiers have in BiGG, VMH, KEGG or MetaCyc, so a group may be only a fragment of its pathway.
The model names genes by KEGG entries, such as sen:SACE_0724. These are probably homologs, not this organism's own genes.

- 6 Methylmalonyl-CoA + 6 NADPH + 12 H+ + Propionyl-CoA => 6-Deoxyerythronolide B + H2O + 6 NADP + 7 CoA + 6 CO2 in the cytosol. Propanoyl-Coa:(2S)-Methylmalonyl-Coa Malonyltransferase (Cyclizing) (EC 2.3.1.94), encoded by sen:SACE_0724.
- Demethylmacrocin + S-Adenosyl-L-methionine <=> S-Adenosyl-homocysteine + H+ + Macrocin in the cytosol. S-Adenosyl-L-methionine:demethylmacrocin 2'''-O-methyltransferase (EC 2.1.1.102), encoded by ag:AAD12164.
- Macrocin + S-Adenosyl-L-methionine <=> Tylosin + S-Adenosyl-homocysteine + H+ in the cytosol. S-Adenosyl-L-methionine:macrocin 3'''-O-methyltransferase (EC 2.1.1.101), encoded by strm:M444_29905.
- 9 NADPH + 21 H+ + 7 Malonyl-CoA + Isobutyryl-CoA + 5 L-methylmalonyl-CoA <=> 6 H2O + 9 NADP + 13 CoA + 12 CO2 + 6,8a-Seco-6,8a-deoxy-5-oxoavermectin ''1b'' aglycone in the cytosol. R06483, encoded by sma:SAVERM_942.
- 6,8a-Seco-6,8a-deoxy-5-oxoavermectin ''1b'' aglycone + NADPH + O2 <=> 5-Oxoavermectin ''1b'' aglycone + H2O + NADP + H+ in the cytosol. rxn04331 (EC 1.14.-.-), encoded by sma:SAVERM_941.
- 9 NADPH + 21 H+ + 7 Malonyl-CoA + Isobutyryl-CoA + 5 L-methylmalonyl-CoA <=> 5 H2O + 9 NADP + 13 CoA + 12 CO2 + 6,8a-Seco-6,8a-deoxy-5-oxoavermectin ''2b'' aglycone in the cytosol. R06482, encoded by sma:SAVERM_942.
- 6,8a-Seco-6,8a-deoxy-5-oxoavermectin ''2b'' aglycone + NADPH + O2 <=> 5-Oxoavermectin ''2b'' aglycone + H2O + NADP + H+ in the cytosol. rxn04329 (EC 1.14.-.-), encoded by sma:SAVERM_941.
- 2-Methylbutyryl-CoA + 9 NADPH + 21 H+ + 7 Malonyl-CoA + 5 L-methylmalonyl-CoA <=> 5 H2O + 9 NADP + 13 CoA + 12 CO2 + 6,8a-Seco-6,8a-deoxy-5-oxoavermectin ''2a'' aglycone in the cytosol. R06480, encoded by sma:SAVERM_942.
- 6,8a-Seco-6,8a-deoxy-5-oxoavermectin ''2a'' aglycone + NADPH + O2 <=> 5-Oxoavermectin ''2a'' aglycone + H2O + NADP + H+ in the cytosol. rxn04326 (EC 1.14.-.-), encoded by sma:SAVERM_941.
- 9 NADPH + 21 H+ + 7 Malonyl-CoA + 2-Methylbutyryl-CoA + 5 L-methylmalonyl-CoA <=> 6 H2O + 9 NADP + 13 CoA + 12 CO2 + 6,8a-Seco-6,8a-deoxy-5-oxoavermectin ''1a'' aglycone in the cytosol. R06481, encoded by sma:SAVERM_942.
- 6,8a-Seco-6,8a-deoxy-5-oxoavermectin ''1a'' aglycone + NADPH + O2 <=> 5-Oxoavermectin ''1a'' aglycone + H2O + NADP + H+ in the cytosol. rxn04328 (EC 1.14.-.-), encoded by sma:SAVERM_941.
- 6 NADPH + 13 H+ + Malonyl-CoA + 6 L-methylmalonyl-CoA => 8,8a-Deoxyoleandolide + H2O + 6 NADP + 7 CoA + 7 CO2 in the cytosol. R06453, encoded by ag:AAF82408.
- 5 NADPH + 11 H+ + Malonyl-CoA + 5 L-methylmalonyl-CoA => 10-Deoxymethynolide + 2 H2O + 5 NADP + 6 CoA + 6 CO2 in the cytosol. R06458, encoded by ag:AAC69330.
- 5 NADPH + 12 H+ + Malonyl-CoA + 6 L-methylmalonyl-CoA => Narbonolide + 2 H2O + 5 NADP + 7 CoA + 7 CO2 in the cytosol. R06459, encoded by ag:AAC69330.
- 5-O-beta-D-Mycaminosyltylactone + 3 NADPH + 3 O2 + 3 H+ => 4 H2O + 3 NADP + 5-O-beta-D-Mycaminosyltylonolide in the cytosol. R06449, encoded by ag:AAA21341.
- dTDP-6-deoxy-D-allose + 5-O-beta-D-Mycaminosyltylonolide <=> Demethyllactenocin + dTDP in the cytosol. rxn04312 (EC 2.4.1.317), encoded by ag:CAA06512.
- YC-17 + NADPH + O2 + H+ => Neomethymycin + H2O + NADP in the cytosol. rxn04323 (EC 1.14.13.185), encoded by ag:AAC68886.
- NADPH + O2 + H+ + YC-17 => Methymycin + H2O + NADP in the cytosol. rxn04324, encoded by ag:AAC68886.
- Narbomycin + NADPH + O2 + H+ => Pikromycin + H2O + NADP in the cytosol. rxn04325, encoded by ag:AAC68886.